Clusters of the STRING functional association network
Organism: Vibrio natriegens
Each line gives the genes, then the name.

ANQ21287.1, ANQ24854.1, araB, araD, araA, GalM, ANQ23339.1, ANQ23340.1, ANQ23998.1, ANQ24642.1, ANQ24655.1, ANQ24656.1, ANQ24660.1, ANQ24661.1, ANQ24665.1 -> Mixed, incl. Galactosidase activity, and Pentose metabolic process
araB, araD, araA, ANQ23339.1, ANQ23340.1 -> Arabinose catabolic process, and Ascorbate and aldarate metabolism
ANQ23998.1, ANQ24642.1, ANQ24655.1, ANQ24660.1, ANQ24661.1, ANQ24665.1 -> Mixed, incl. beta-1,4-mannooligosaccharide phosphorylase, and Glycosyl hydrolase family 53
ANQ22735.1, ANQ23314.1, ANQ23315.1, ANQ24224.1, galK, ANQ24433.1, ANQ24434.1, ANQ24527.1, ANQ24651.1, ANQ24657.1, ANQ24662.1 -> Galactose metabolic process, and GDP-mannose metabolic process
ANQ23314.1, ANQ23315.1, galK, ANQ24433.1, ANQ24434.1 -> Galactose metabolic process
ANQ23079.1, ANQ20739.1, ANQ20741.1, rhaA, ANQ20743.1, rhaM, ANQ20744.1, ANQ21874.1, iolG, ANQ21877.1, ANQ21879.1, ANQ23134.1, ANQ21881.1, ANQ23135.1, ANQ23136.1, ANQ21882.1, ANQ21884.1, ANQ21885.1, ANQ21886.1, ANQ21887.1, iolG-2, iolE, ANQ23137.1, ANQ21891.1, ANQ23656.1, ANQ23689.1, ANQ23730.1, ANQ23755.1, ANQ23756.1, ANQ23757.1, ANQ23758.1, ANQ23759.1, ANQ23760.1, ANQ23761.1, ANQ23796.1, ANQ23798.1, ANQ23800.1, ANQ23801.1, ANQ23828.1, ANQ24118.1, ANQ24206.1, ANQ24317.1, ANQ24909.1, ANQ24375.1, fucA, fucK, ANQ24421.1, xylB, ANQ24423.1, ANQ24424.1 -> Mixed, incl. Xylose isomerase-like TIM barrel, and Oxidoreductase family, NAD-binding Rossmann fold
ANQ21874.1, iolG, ANQ21877.1, ANQ21879.1, ANQ23134.1, ANQ21881.1, ANQ23135.1, ANQ23136.1, ANQ21882.1, ANQ21884.1, ANQ21885.1, ANQ21886.1, ANQ21887.1, iolG-2, iolE, ANQ23137.1, ANQ21891.1, ANQ23656.1, ANQ23689.1, ANQ23730.1, ANQ23755.1, ANQ23756.1, ANQ23757.1, ANQ23758.1, ANQ23759.1, ANQ23760.1, ANQ23761.1, ANQ23796.1, ANQ23798.1, ANQ23800.1, ANQ23801.1, ANQ23828.1, ANQ24118.1, ANQ24206.1, ANQ24317.1, ANQ24909.1, ANQ24421.1, xylB, ANQ24423.1, ANQ24424.1 -> Mixed, incl. Xylose isomerase-like TIM barrel, and Oxidoreductase family, NAD-binding Rossmann fold
ANQ21874.1, iolG, ANQ21877.1, ANQ21879.1, ANQ23134.1, ANQ21881.1, ANQ23135.1, ANQ21882.1, ANQ21884.1, ANQ21885.1, ANQ21886.1, ANQ21887.1, iolG-2, iolE, ANQ23137.1, ANQ21891.1, ANQ23656.1, ANQ23689.1, ANQ23755.1, ANQ23756.1, ANQ23757.1, ANQ23758.1, ANQ23759.1, ANQ23760.1, ANQ23761.1, ANQ23796.1, ANQ23798.1, ANQ23800.1, ANQ23801.1, ANQ24317.1, ANQ24909.1, ANQ24421.1, xylB, ANQ24423.1, ANQ24424.1 -> Mixed, incl. Xylose isomerase-like TIM barrel, and Oxidoreductase family, NAD-binding Rossmann fold
ANQ21874.1, iolG, ANQ21877.1, ANQ21879.1, ANQ23134.1, ANQ21881.1, ANQ23135.1, ANQ21882.1, ANQ21886.1, ANQ21887.1, iolG-2, iolE, ANQ23137.1, ANQ21891.1, ANQ23656.1, ANQ23689.1, ANQ23755.1, ANQ23760.1, ANQ23761.1, ANQ23796.1, ANQ23798.1, ANQ23800.1, ANQ23801.1, ANQ24317.1, ANQ24909.1, ANQ24421.1, xylB, ANQ24423.1, ANQ24424.1 -> Mixed, incl. Xylose isomerase-like TIM barrel, and Oxidoreductase family, NAD-binding Rossmann fold
ANQ21874.1, iolG, ANQ21877.1, ANQ21879.1, ANQ23134.1, ANQ21881.1, ANQ23135.1, ANQ21882.1, ANQ21886.1, ANQ21887.1, iolG-2, iolE, ANQ23137.1, ANQ23689.1, ANQ23755.1, ANQ23760.1, ANQ23761.1, ANQ23796.1, ANQ23798.1, ANQ23800.1, ANQ23801.1, ANQ24317.1, ANQ24909.1 -> Xylose isomerase-like TIM barrel, and Oxidoreductase family, NAD-binding Rossmann fold
ANQ21874.1, ANQ21877.1, ANQ21879.1, ANQ23134.1, ANQ21881.1, ANQ23135.1, ANQ21886.1, ANQ21887.1, iolG-2, iolE, ANQ23137.1, ANQ23755.1, ANQ23760.1, ANQ23761.1, ANQ23796.1, ANQ23798.1, ANQ23800.1, ANQ23801.1 -> Xylose isomerase-like TIM barrel, and Oxidoreductase family, C-terminal alpha/beta domain
ANQ21874.1, ANQ21877.1, ANQ23134.1, ANQ21881.1, ANQ23135.1, iolG-2, iolE, ANQ23137.1, ANQ23755.1, ANQ23760.1, ANQ23761.1, ANQ23796.1 -> Mixed, incl. Inositol catabolic process, and Oxidoreductase family, C-terminal alpha/beta domain
ANQ21874.1, ANQ23134.1, ANQ21881.1, ANQ23135.1, ANQ23796.1 -> 5-Dehydro-2-deoxygluconokinase, and Inositol catabolic process
ANQ23079.1, ANQ20739.1, ANQ20741.1, rhaA, ANQ20743.1, rhaM, ANQ20744.1, ANQ24375.1, fucA, fucK -> Mixed, incl. Rhamnose metabolic process, and Fucose metabolism
ANQ20741.1, rhaA, ANQ20743.1, rhaM, ANQ20744.1 -> Rhamnose metabolic process, and Purine-cytosine permease
secA, yajC, secD, secF, ANQ22498.1, ffh, secB, secE, ftsY, yidC -> Protein export
secA, ANQ22498.1, secB, secE, yidC -> Protein export
ANQ20275.1, ANQ20295.1, ANQ20318.1, ANQ20453.1, ANQ20517.1, ANQ20584.1, ANQ20790.1, ANQ20819.1, ANQ20945.1, ANQ20982.1, ANQ21095.1, ANQ21181.1, ANQ21328.1, ANQ21329.1, ANQ21330.1, ANQ21349.1, ANQ21490.1, ANQ21587.1, ANQ21703.1, ANQ21816.1, ANQ21817.1, ANQ23149.1, ANQ21979.1, ANQ23156.1, ANQ22291.1, ANQ22474.1, ANQ22747.1, ANQ22757.1, ANQ22764.1, ANQ22852.1, cpxP, ANQ22943.1, ANQ23231.1, ANQ23237.1, ANQ23242.1, ANQ23260.1, ANQ23375.1, ANQ23376.1, ANQ23480.1, ANQ23505.1, ANQ23530.1, ANQ23531.1, ANQ23532.1, ANQ23534.1, ANQ23539.1, ANQ23540.1, ANQ23652.1, ANQ23812.1, ANQ24063.1, ANQ24154.1, ANQ24169.1, ANQ24190.1, ANQ24205.1, ANQ24212.1, ANQ24906.1, ANQ24533.1, ANQ24534.1 -> Mostly uncharacterized, incl. Porin activity, and Peptidoglycan binding
ANQ20295.1, ANQ20318.1, ANQ20453.1, ANQ20517.1, ANQ20584.1, ANQ20819.1, ANQ20945.1, ANQ20982.1, ANQ21095.1, ANQ21181.1, ANQ21328.1, ANQ21329.1, ANQ21330.1, ANQ21349.1, ANQ21490.1, ANQ21587.1, ANQ21703.1, ANQ21816.1, ANQ21817.1, ANQ23149.1, ANQ21979.1, ANQ23156.1, ANQ22291.1, ANQ22474.1, ANQ22747.1, ANQ22757.1, ANQ22764.1, ANQ22852.1, cpxP, ANQ22943.1, ANQ23237.1, ANQ23260.1, ANQ23375.1, ANQ23376.1, ANQ23480.1, ANQ23505.1, ANQ23530.1, ANQ23531.1, ANQ23532.1, ANQ23534.1, ANQ23652.1, ANQ23812.1, ANQ24063.1, ANQ24154.1, ANQ24169.1, ANQ24190.1, ANQ24205.1, ANQ24212.1, ANQ24906.1, ANQ24533.1, ANQ24534.1 -> Mostly uncharacterized, incl. Porin activity, and Peptidoglycan binding
ANQ20295.1, ANQ20453.1, ANQ20517.1, ANQ20584.1, ANQ20819.1, ANQ20945.1, ANQ20982.1, ANQ21095.1, ANQ21181.1, ANQ21328.1, ANQ21329.1, ANQ21330.1, ANQ21349.1, ANQ21490.1, ANQ21587.1, ANQ23149.1, ANQ21979.1, ANQ23156.1, ANQ22291.1, ANQ22474.1, ANQ22747.1, ANQ22757.1, ANQ22764.1, ANQ22852.1, cpxP, ANQ22943.1, ANQ23237.1, ANQ23260.1, ANQ23375.1, ANQ23376.1, ANQ23480.1, ANQ23505.1, ANQ23530.1, ANQ23531.1, ANQ23532.1, ANQ23534.1, ANQ23652.1, ANQ24063.1, ANQ24169.1, ANQ24190.1, ANQ24212.1, ANQ24906.1 -> Mostly uncharacterized, incl. Peptidoglycan binding, and Multiheme cytochrome superfamily
ANQ20295.1, ANQ20453.1, ANQ20819.1, ANQ20945.1, ANQ20982.1, ANQ21095.1, ANQ21181.1, ANQ21328.1, ANQ21329.1, ANQ21330.1, ANQ21349.1, ANQ21490.1, ANQ21587.1, ANQ23149.1, ANQ21979.1, ANQ23156.1, ANQ22291.1, ANQ22474.1, ANQ22747.1, ANQ22757.1, ANQ22764.1, ANQ22852.1, ANQ22943.1, ANQ23237.1, ANQ23375.1, ANQ23376.1, ANQ23480.1, ANQ23505.1, ANQ23530.1, ANQ23534.1, ANQ23652.1, ANQ24063.1, ANQ24169.1, ANQ24190.1, ANQ24906.1 -> Mostly uncharacterized, incl. Peptidoglycan binding, and Multiheme cytochrome superfamily
ANQ20295.1, ANQ20453.1, ANQ20819.1, ANQ20945.1, ANQ20982.1, ANQ21095.1, ANQ21181.1, ANQ21328.1, ANQ21329.1, ANQ21330.1, ANQ21349.1, ANQ23149.1, ANQ21979.1, ANQ23156.1, ANQ22291.1, ANQ22474.1, ANQ22747.1, ANQ22764.1, ANQ22943.1, ANQ23237.1, ANQ23375.1, ANQ23376.1, ANQ23480.1, ANQ23505.1, ANQ23530.1, ANQ23534.1, ANQ24063.1, ANQ24169.1, ANQ24190.1, ANQ24906.1 -> Mostly uncharacterized, incl. Peptidoglycan binding, and Multiheme cytochrome superfamily
ANQ20295.1, ANQ20453.1, ANQ20819.1, ANQ20945.1, ANQ20982.1, ANQ21095.1, ANQ21181.1, ANQ21349.1, ANQ21979.1, ANQ23156.1, ANQ22474.1, ANQ22764.1, ANQ22943.1, ANQ23505.1, ANQ23530.1, ANQ23534.1, ANQ24063.1, ANQ24906.1 -> Mixed, incl. Peptidoglycan binding, and AsmA
ANQ20819.1, ANQ20945.1, ANQ20982.1, ANQ21095.1, ANQ21979.1, ANQ23156.1, ANQ22764.1, ANQ23505.1, ANQ23530.1, ANQ24906.1 -> Mixed, incl. SPOR domain, and Frataxin/CyaY
ANQ20819.1, ANQ20945.1, ANQ21979.1, ANQ23156.1, ANQ23505.1 -> Mixed, incl. Frataxin/CyaY, and Metallopeptidase, catalytic domain superfamily
ANQ20295.1, ANQ20453.1, ANQ21181.1, ANQ21349.1, ANQ22474.1, ANQ22943.1 -> Mixed, incl. AsmA, and YhhN family
ANQ21328.1, ANQ21329.1, ANQ21330.1, ANQ22291.1, ANQ22747.1, ANQ23480.1 -> Mixed, incl. Multiheme cytochrome superfamily, and Gram-negative porin
ANQ20318.1, ANQ23812.1, ANQ24154.1, ANQ24205.1, ANQ24533.1, ANQ24534.1 -> Mixed, incl. Gram-negative porin, and Glutaredoxin subgroup
uspB, ANQ20412.1, zapB, ANQ23069.1, ANQ20470.1, ANQ20558.1, ANQ20659.1, trpR, ANQ20721.1, mltF, ANQ20794.1, crl, lolB, ANQ20952.1, ANQ21102.1, ANQ21120.1, ANQ21151.1, ANQ21158.1, mukF, mukE, mukB, lolA, ANQ21242.1, ANQ21261.1, ANQ21342.1, matP, zapC, ANQ21981.1, lapB, lapA, ANQ22082.1, ANQ22325.1, ANQ22347.1, ANQ22360.1, ANQ22361.1, ANQ22431.1, ANQ22505.1, ANQ22614.1, ANQ22898.1, ANQ22924.1, ANQ22925.1, ANQ22967.1, ANQ22968.1, ANQ23018.1, ANQ23691.1, ANQ24147.1, ANQ24148.1, ANQ24213.1, ANQ24567.1, ANQ24791.1 -> Mostly uncharacterized, incl. Cell cycle, and Lipoprotein
uspB, zapB, ANQ23069.1, ANQ20470.1, ANQ20558.1, ANQ20721.1, ANQ20794.1, crl, ANQ20952.1, ANQ21102.1, ANQ21120.1, ANQ21151.1, mukF, mukE, mukB, lolA, ANQ21242.1, ANQ21261.1, ANQ21342.1, matP, zapC, ANQ21981.1, lapB, lapA, ANQ22325.1, ANQ22347.1, ANQ22360.1, ANQ22361.1, ANQ22431.1, ANQ22505.1, ANQ22614.1, ANQ22898.1, ANQ22924.1, ANQ22925.1, ANQ23018.1, ANQ23691.1, ANQ24147.1, ANQ24148.1, ANQ24213.1, ANQ24567.1, ANQ24791.1 -> Mostly uncharacterized, incl. Cell cycle, and Protein of unknown function DUF1107
recO, era, rnc, ANQ22604.1, lepA -> Mixed, incl. mRNA processing, and K Homology domain, type 2
uspB, zapB, ANQ23069.1, ANQ20470.1, ANQ20558.1, ANQ20721.1, ANQ20794.1, crl, ANQ20952.1, ANQ21102.1, ANQ21120.1, ANQ21151.1, mukF, mukE, mukB, ANQ21261.1, ANQ21342.1, matP, zapC, ANQ21981.1, ANQ22325.1, ANQ22347.1, ANQ22360.1, ANQ22361.1, ANQ22505.1, ANQ22614.1, ANQ22898.1, ANQ22924.1, ANQ22925.1, ANQ23018.1, ANQ23691.1, ANQ24147.1, ANQ24148.1, ANQ24213.1, ANQ24567.1 -> Mostly uncharacterized, incl. DNA condensation, and Protein of unknown function DUF1107
uspB, zapB, ANQ23069.1, ANQ20470.1, ANQ20558.1, ANQ20721.1, ANQ20794.1, crl, ANQ20952.1, ANQ21102.1, ANQ21120.1, ANQ21151.1, mukF, mukE, mukB, matP, zapC, ANQ21981.1, ANQ22325.1, ANQ22347.1, ANQ22505.1, ANQ22614.1, ANQ22898.1, ANQ23018.1, ANQ23691.1, ANQ24147.1, ANQ24148.1, ANQ24213.1, ANQ24567.1 -> Mostly uncharacterized, incl. DNA condensation, and Protein of unknown function DUF1107
uspB, zapB, ANQ20558.1, ANQ20952.1, ANQ21120.1, mukF, mukE, mukB, matP, zapC, ANQ21981.1, ANQ22505.1, ANQ22898.1, ANQ23691.1, ANQ24213.1, ANQ24567.1 -> Mixed, incl. DNA condensation, and Universal stress protein A family
zapB, ANQ20558.1, mukF, mukE, mukB, matP, zapC, ANQ22505.1, ANQ22898.1, ANQ23691.1, ANQ24567.1 -> Mixed, incl. DNA condensation, and Division septum assembly
mukF, mukE, mukB, matP, ANQ24567.1 -> DNA condensation, and Arc-type ribbon-helix-helix
ANQ23069.1, ANQ20470.1, ANQ20721.1, ANQ20794.1, crl, ANQ21102.1, ANQ21151.1, ANQ22347.1, ANQ22614.1, ANQ24147.1, ANQ24148.1 -> Mixed, incl. Protein of unknown function DUF1107, and Uncharacterised protein family (UPF0227)
ANQ20721.1, ANQ20794.1, crl, ANQ21151.1, ANQ22614.1 -> Mixed, incl. Protein of unknown function DUF1107, and Bacterial-type flagellum-dependent swarming motility
mltF, lolB, ANQ22082.1, ANQ22967.1, ANQ22968.1 -> Mixed, incl. AsmA, and Lipoprotein localisation LolA/LolB/LppX
glyS, glyQ, ileS, hisS, leuS, glnS, argS, aspS, serS, thrS, pheS, pheT, asnS, metG, proS, tyrS, gluQ, valS, tyrS-2 -> Aminoacyl-tRNA synthetase
